Myo-inositol biosynthesis in Strix nigrolineata

Class: Polyol metabolism. Proteins placed by automatic annotation (unreviewed entries).

Sub-pathway: myo-inositol from D-glucose 6-phosphate
Step 1 of 2: inositol-3-phosphate synthase (EC 5.5.1.4). Genes: Isyna1a (CICNIG_R14924, A0A7K8VN84)
  D-glucose 6-phosphate = 1D-myo-inositol 3-phosphate [RHEA:10716]
Step 2 of 2: inositol-phosphate phosphatase (EC 3.1.3.25). Genes: Impa2 (CICNIG_R00406, A0A7K8V6K9)
  a myo-inositol phosphate + H2O = myo-inositol + phosphate [RHEA:24056]

Not placed at a step:
Other members. Genes: Impa1 (CICNIG_R13578, A0A7K8VEW2)
